AGORA2 Anaerotignum propionicum DSM 1682: Cholesterol metabolism
Organism: Anaerotignum propionicum DSM 1682
4 reactions and 4 genes.

1. Dimethylallyltranstransferase (DMATT), EC 2.5.1.1
   Dimethylallyl diphosphate + Isopentenyl diphosphate -> Geranyl diphosphate + Diphosphate  (cytosol)
   Genes: unknown genes and CPRO_RS10045
   Rhea 22411; KEGG R01658; MetaNetX MNXR97512

2. Geranyltranstransferase (GRTT), EC 2.5.1.10
   Geranyl diphosphate + Isopentenyl diphosphate -> Farnesyl diphosphate + Diphosphate  (cytosol)
   Genes: unknown genes and CPRO_RS10045
   Rhea 19364; KEGG R02003; MetaNetX MNXR99634

3. Farnesyltranstransferase (FRTT), EC 2.5.1.29
   Farnesyl diphosphate + Isopentenyl diphosphate -> 2-trans,6-trans,10-trans-geranylgeranyl diphosphate(3-) + Diphosphate  (cytosol)
   Genes: CPRO_RS00230
   MetaNetX MNXR55435

4. Farnesyltranstransferase (Trans, Trans, Cis-Geranylgeranyl Diphosphate-Generating) (FT), EC 2.5.1.-
   Farnesyl diphosphate + Isopentenyl diphosphate -> Diphosphate + trans,trans,cis-Geranylgeranyl diphosphate  (cytosol)
   Genes: CPRO_RS01715 or CPRO_RS07590
   MetaNetX MNXR99666

Genes: CPRO_RS10045, CPRO_RS00230, CPRO_RS01715, CPRO_RS07590